Gut microbiome atlas model msp_0617: Alanine, aspartate and glutamate metabolism
Organism: unclassified Sutterellaceae (metagenomic species pangenome msp_0617)
18 reactions.
The model file names no subsystems; reactions are grouped by the subsystem or pathway that their identifiers have in BiGG, VMH, KEGG or MetaCyc, so a group may be only a fragment of its pathway.

1. 2-Oxoglutaramate amidohydrolase, EC 3.5.1.3
   H2O + 2-Oxoglutaramate => NH3 + 2-Oxoglutarate  (cytosol)

2. L-Glutamate:NADP+ oxidoreductase (transaminating), EC 1.4.1.13
   NADPH + 2-Oxoglutarate + L-Glutamine + H+ => NADP + 2 L-Glutamate  (cytosol)

3. L-Glutamate:ammonia ligase (ADP-forming), EC 6.3.1.2
   ATP + NH3 + L-Glutamate => ADP + Phosphate + L-Glutamine + H+  (cytosol)

4. L-Glutamine amidohydrolase, EC 3.5.1.2, 3.5.1.38, 6.3.5.5
   H2O + L-Glutamine => NH3 + L-Glutamate  (cytosol)

5. L-Alanine:2-oxoglutarate aminotransferase, EC 2.6.1.2
   2-Oxoglutarate + L-Alanine <=> Pyruvate + L-Glutamate  (cytosol)

6. L-Aspartate:2-oxoglutarate aminotransferase, EC 2.6.1.1
   2-Oxoglutarate + L-Aspartate <=> L-Glutamate + Oxaloacetate  (cytosol)

7. 4-Aminobutanoate:2-oxoglutarate aminotransferase, EC 2.6.1.19
   2-Oxoglutarate + GABA <=> L-Glutamate + 4-Oxobutanoate  (cytosol)

8. Succinate-semialdehyde:NADP+ oxidoreductase, EC 1.2.1.16
   H2O + NADP + 4-Oxobutanoate => NADPH + Succinate + 2 H+  (cytosol)

9. L-aspartate:L-glutamine amido-ligase (AMP-forming), EC 6.3.5.4
   H2O + ATP + L-Aspartate + L-Glutamine => PPi + AMP + L-Glutamate + L-Asparagine  (cytosol)

10. L-Asparagine amidohydrolase, EC 3.5.1.1, 3.5.1.38
   H2O + L-Asparagine => NH3 + L-Aspartate  (cytosol)

11. L-Aspartic acid:oxygen oxidoreductase (deaminating), EC 1.4.3.2, 1.4.3.16
   H2O + O2 + L-Aspartate => NH3 + H2O2 + Oxaloacetate  (cytosol)

12. L-Aspartate ammonia-lyase, EC 3.5.1.38, 4.3.1.1
   L-Aspartate => NH3 + Fumarate  (cytosol)

13. L-Aspartate racemase, EC 5.1.1.13
   L-Aspartate <=> D-Aspartate  (cytosol)

14. L-Citrulline:L-aspartate ligase (AMP-forming), EC 6.3.4.5
   ATP + L-Aspartate + Citrulline <=> PPi + AMP + L-Argininosuccinate  (cytosol)

15. N-(L-Argininosuccinate) arginie-lyase, EC 4.3.2.1
   L-Argininosuccinate => L-Arginine + Fumarate  (cytosol)

16. L-Glutamine:D-fructose-6-phosphate aminotransferase (hexose, EC 2.6.1.16
   L-Glutamine + D-fructose-6-phosphate => L-Glutamate + D-Glucosamine phosphate  (cytosol)

17. L-Glutamate:NADP+ oxidoreductase (deaminating), EC 1.4.1.3, 1.4.1.4
   NADPH + NH3 + 2-Oxoglutarate + H+ => H2O + NADP + L-Glutamate  (cytosol)

18. 2-Oxosuccinamate amidohydrolase, EC 3.5.1.3
   H2O + 2-Oxosuccinamate => NH3 + Oxaloacetate  (cytosol)